# Porphyrin metabolism - Sphingobacterium bambusae
KEGG pathway sbam00860
Organism: Sphingobacterium bambusae (Prokaryotes > Bacteria > Bacteroidota > Sphingobacterium)
The steps and any description are KEGG's general ones. This genome's genes are matched to them by orthology.
Only part of this genome's gene assignments is listed here.
Class: Metabolism > Metabolism of cofactors and vitamins

[Heme biosynthesis, plants and bacteria, glutamate => heme (module M00121, complete in this genome)]
1. L-Glutamate => L-Glutamyl-tRNA(Glu). tRNA(Glu) + L-Glutamate + ATP <=> L-Glutamyl-tRNA(Glu) + Diphosphate + AMP (R05578, EC 6.1.1.17). Catalysed by glutamyl-tRNA synthetase: gltX (SCB77_10005).
2. L-Glutamyl-tRNA(Glu) => (S)-4-Amino-5-oxopentanoate. L-Glutamyl-tRNA(Glu) + NADPH + H+ <=> (S)-4-Amino-5-oxopentanoate + tRNA(Glu) + NADP+ (R04109, EC 1.2.1.70). Catalysed by glutamyl-tRNA reductase: hemA (SCB77_15060).
3. (S)-4-Amino-5-oxopentanoate => 5-Aminolevulinate. 5-Aminolevulinate <=> (S)-4-Amino-5-oxopentanoate (R02272, EC 5.4.3.8). Catalysed by glutamate-1-semialdehyde 2,1-aminomutase: hemL (SCB77_15045).
4. 5-Aminolevulinate => Porphobilinogen. 2 5-Aminolevulinate <=> Porphobilinogen + 2 H2O (R00036, EC 4.2.1.24). Catalysed by porphobilinogen synthase: hemB (SCB77_15050).
5. Porphobilinogen => Hydroxymethylbilane. 4 Porphobilinogen + H2O <=> Hydroxymethylbilane + 4 Ammonia (R00084, EC 2.5.1.61). Catalysed by hydroxymethylbilane synthase: hemC (SCB77_15055).
6. Hydroxymethylbilane => Uroporphyrinogen III. Reaction R03165.
7. Uroporphyrinogen III => Coproporphyrinogen III. Uroporphyrinogen III <=> Coproporphyrinogen III + 4 CO2 (R03197, EC 4.1.1.37). Catalysed by uroporphyrinogen decarboxylase: hemE (SCB77_07080).
8. Coproporphyrinogen III => Protoporphyrinogen IX. Coproporphyrinogen III + Oxygen <=> Protoporphyrinogen IX + 2 CO2 + 2 H2O (R03220, EC 1.3.3.3). Catalysed by coproporphyrinogen III oxidase: hemF (SCB77_00645). Alternatively: Coproporphyrinogen III + 2 S-Adenosyl-L-methionine <=> Protoporphyrinogen IX + 2 CO2 + 2 L-Methionine + 2 5'-Deoxyadenosine (R06895, EC 1.3.98.3). Catalysed by oxygen-independent coproporphyrinogen III oxidase: hemN (SCB77_06045).
9. Protoporphyrinogen IX => Protoporphyrin. Reaction R03222 or R09489 or R12605.
10. Protoporphyrin => Heme. Protoporphyrin + Fe2+ <=> Heme + 2 H+ (R00310, EC 4.98.1.1). Catalysed by protoporphyrin/coproporphyrin ferrochelatase: hemH (SCB77_13715).

[Further reactions]
- Uroporphyrinogen III => Precorrin 2. 2 S-Adenosyl-L-methionine + Uroporphyrinogen III <=> 2 S-Adenosyl-L-homocysteine + Precorrin 2 (R03194, EC 2.1.1.107). Catalysed by uroporphyrin-III C-methyltransferase: cobA (SCB77_22625), cobA (SCB77_23055).
- Coproporphyrin III => Fe-coproporphyrin III. Fe-coproporphyrin III + 2 H+ <=> Coproporphyrin III + Fe2+ (R11329, EC 4.99.1.9). Catalysed by protoporphyrin/coproporphyrin ferrochelatase: hemH.
- Uroporphyrinogen I => Coproporphyrinogen I. Uroporphyrinogen I <=> Coproporphyrinogen I + 4 CO2 (R04972, EC 4.1.1.37). Catalysed by uroporphyrinogen decarboxylase: hemE.
- Heme => Heme O. Heme + H2O + trans,trans-Farnesyl diphosphate <=> Heme O + Diphosphate (R07411, EC 2.5.1.141). Catalysed by heme o synthase: cyoE (SCB77_08175).

[Modules complete in this genome]
- Heme biosynthesis, plants and bacteria, glutamate => heme (M00121)
